Pyridoxal 5'-phosphate salvage in Salipiger profundus

Class: Cofactor metabolism. Proteins placed by automatic annotation (unreviewed entries).

Sub-pathway: pyridoxal 5'-phosphate from pyridoxine 5'-phosphate
Step 1 of 1: pyridoxal 5'-phosphate synthase (EC 1.4.3.5). Genes: pdxH (Ga0080559_TMP4057, A0A1U7D9P9)
  pyridoxine 5'-phosphate + O2 = pyridoxal 5'-phosphate + H2O2 [RHEA:15149]
  pyridoxamine 5'-phosphate + O2 + H2O = pyridoxal 5'-phosphate + H2O2 + NH4(+) [RHEA:15817]
